Phosphatidylglycerol biosynthesis in Pseudidiomarina sediminum

Class: Phospholipid metabolism. Proteins placed by automatic annotation (unreviewed entries).

Sub-pathway: phosphatidylglycerol from CDP-diacylglycerol
Step 2 of 2: phosphatidylglycerophosphatase (EC 3.1.3.27). Genes: CWI80_11490 (A0A432Z0Z4)
  a 1,2-diacyl-sn-glycero-3-phospho-(1'-sn-glycero-3'-phosphate) + H2O = a 1,2-diacyl-sn-glycero-3-phospho-(1'-sn-glycerol) + phosphate [RHEA:33751]
